Pathway: Fatty acid biosynthesis - Sinorhizobium fredii HH103
KEGG pathway sfh00061
Organism: Sinorhizobium fredii HH103 (Prokaryotes > Bacteria > Alphaproteobacteria > Sinorhizobium)
Genes are placed on KEGG's reference pathway by orthology. The organism may not use every step.
Class: Metabolism > Lipid metabolism

Fatty acid biosynthesis, elongation (module M00083, complete in this genome)
(1) Acetyl-[acyl-carrier protein] + Malonyl-[acyl-carrier protein] => Acetoacetyl-[acp]. Acetyl-[acyl-carrier protein] + Malonyl-[acyl-carrier protein] <=> Acetoacetyl-[acp] + CO2 + Acyl-carrier protein (R04355, EC 2.3.1.179, 2.3.1.41). Catalysed by 3-oxoacyl-[acyl-carrier-protein] synthase I: fabB (SFHH103_03811); 3-oxoacyl-[acyl-carrier-protein] synthase II: fabf3 (SFHH103_01735), fabf5 (SFHH103_01736), fabf1 (SFHH103_00823).
(2) Acetoacetyl-[acp] <=> (3R)-3-Hydroxybutanoyl-[acyl-carrier protein]. (3R)-3-Hydroxybutanoyl-[acyl-carrier protein] + NADP+ <=> Acetoacetyl-[acp] + NADPH + H+ (R04533, EC 1.1.1.100). Catalysed by 3-oxoacyl-[acyl-carrier protein] reductase: fabg3 (SFHH103_00821), SFHH103_05739, SFHH103_03024.
(3) (3R)-3-Hydroxybutanoyl-[acyl-carrier protein] <=> But-2-enoyl-[acyl-carrier protein]. (3R)-3-Hydroxybutanoyl-[acyl-carrier protein] <=> But-2-enoyl-[acyl-carrier protein] + H2O (R04428, EC 4.2.1.59). Catalysed by 3-hydroxyacyl-[acyl-carrier protein] dehydratase / trans-2-decenoyl-[acyl-carrier protein] isomerase: fabA (SFHH103_03812); 3-hydroxyacyl-[acyl-carrier-protein] dehydratase: fabz1 (SFHH103_01227), fabz3 (SFHH103_01737).
(4) But-2-enoyl-[acyl-carrier protein] <=> Butyryl-[acp]. Butyryl-[acp] + NAD+ <=> But-2-enoyl-[acyl-carrier protein] + NADH + H+ (R04429, EC 1.3.1.9). Catalysed by enoyl-[acyl-carrier protein] reductase I: fabi1 (SFHH103_00575), fabi3 (SFHH103_03810), fabI (SFHH103_05680). Alternatively: Butyryl-[acp] + NADP+ <=> But-2-enoyl-[acyl-carrier protein] + NADPH + H+ (R04430, EC 1.3.1.10). Catalysed by enoyl-[acyl-carrier protein] reductase I: fabi1, fabi3, fabI.
(5) Butyryl-[acp] + Malonyl-[acyl-carrier protein] => 3-Oxohexanoyl-[acp]. Butyryl-[acp] + Malonyl-[acyl-carrier protein] <=> 3-Oxohexanoyl-[acp] + CO2 + Acyl-carrier protein (R04952, EC 2.3.1.179, 2.3.1.41). Catalysed by 3-oxoacyl-[acyl-carrier-protein] synthase I: fabB; 3-oxoacyl-[acyl-carrier-protein] synthase II: fabf3, fabf5, fabf1.
(6) 3-Oxohexanoyl-[acp] <=> (3R)-3-Hydroxyhexanoyl-[acyl-carrier protein]. (3R)-3-Hydroxyhexanoyl-[acyl-carrier protein] + NADP+ <=> 3-Oxohexanoyl-[acp] + NADPH + H+ (R04953, EC 1.1.1.100). Catalysed by 3-oxoacyl-[acyl-carrier protein] reductase: fabg3, SFHH103_05739, SFHH103_03024.
(7) (3R)-3-Hydroxyhexanoyl-[acyl-carrier protein] <=> trans-Hex-2-enoyl-[acp]. (3R)-3-Hydroxyhexanoyl-[acyl-carrier protein] <=> trans-Hex-2-enoyl-[acp] + H2O (R04954, EC 4.2.1.59). Catalysed by 3-hydroxyacyl-[acyl-carrier protein] dehydratase / trans-2-decenoyl-[acyl-carrier protein] isomerase: fabA; 3-hydroxyacyl-[acyl-carrier-protein] dehydratase: fabz1, fabz3.
(8) trans-Hex-2-enoyl-[acp] <=> Hexanoyl-[acp]. Hexanoyl-[acp] + NAD+ <=> trans-Hex-2-enoyl-[acp] + NADH + H+ (R04955, EC 1.3.1.9). Catalysed by enoyl-[acyl-carrier protein] reductase I: fabi1, fabi3, fabI. Alternatively: Hexanoyl-[acp] + NADP+ <=> trans-Hex-2-enoyl-[acp] + NADPH + H+ (R04956, EC 1.3.1.10). Catalysed by enoyl-[acyl-carrier protein] reductase I: fabi1, fabi3, fabI.
(9) Hexanoyl-[acp] + Malonyl-[acyl-carrier protein] => 3-Oxooctanoyl-[acp]. Hexanoyl-[acp] + Malonyl-[acyl-carrier protein] <=> 3-Oxooctanoyl-[acp] + CO2 + Acyl-carrier protein (R04957, EC 2.3.1.179, 2.3.1.41). Catalysed by 3-oxoacyl-[acyl-carrier-protein] synthase I: fabB; 3-oxoacyl-[acyl-carrier-protein] synthase II: fabf3, fabf5, fabf1.
(10) 3-Oxooctanoyl-[acp] <=> (3R)-3-Hydroxyoctanoyl-[acyl-carrier protein]. (3R)-3-Hydroxyoctanoyl-[acyl-carrier protein] + NADP+ <=> 3-Oxooctanoyl-[acp] + NADPH + H+ (R04536, EC 1.1.1.100). Catalysed by 3-oxoacyl-[acyl-carrier protein] reductase: fabg3, SFHH103_05739, SFHH103_03024.
(11) (3R)-3-Hydroxyoctanoyl-[acyl-carrier protein] <=> trans-Oct-2-enoyl-[acp]. (3R)-3-Hydroxyoctanoyl-[acyl-carrier protein] <=> trans-Oct-2-enoyl-[acp] + H2O (R04537, EC 4.2.1.59). Catalysed by 3-hydroxyacyl-[acyl-carrier protein] dehydratase / trans-2-decenoyl-[acyl-carrier protein] isomerase: fabA; 3-hydroxyacyl-[acyl-carrier-protein] dehydratase: fabz1, fabz3.
(12) trans-Oct-2-enoyl-[acp] <=> Octanoyl-[acp]. Octanoyl-[acp] + NAD+ <=> trans-Oct-2-enoyl-[acp] + NADH + H+ (R04958, EC 1.3.1.9). Catalysed by enoyl-[acyl-carrier protein] reductase I: fabi1, fabi3, fabI. Alternatively: Octanoyl-[acp] + NADP+ <=> trans-Oct-2-enoyl-[acp] + NADPH + H+ (R04959, EC 1.3.1.10). Catalysed by enoyl-[acyl-carrier protein] reductase I: fabi1, fabi3, fabI.
(13) Octanoyl-[acp] + Malonyl-[acyl-carrier protein] => 3-Oxodecanoyl-[acp]. Octanoyl-[acp] + Malonyl-[acyl-carrier protein] <=> 3-Oxodecanoyl-[acp] + CO2 + Acyl-carrier protein (R04960, EC 2.3.1.179, 2.3.1.41). Catalysed by 3-oxoacyl-[acyl-carrier-protein] synthase I: fabB; 3-oxoacyl-[acyl-carrier-protein] synthase II: fabf3, fabf5, fabf1.
(14) 3-Oxodecanoyl-[acp] <=> (3R)-3-Hydroxydecanoyl-[acyl-carrier protein]. (3R)-3-Hydroxydecanoyl-[acyl-carrier protein] + NADP+ <=> 3-Oxodecanoyl-[acp] + NADPH (R04534, EC 1.1.1.100). Catalysed by 3-oxoacyl-[acyl-carrier protein] reductase: fabg3, SFHH103_05739, SFHH103_03024.
(15) (3R)-3-Hydroxydecanoyl-[acyl-carrier protein] <=> trans-Dec-2-enoyl-[acp]. (3R)-3-Hydroxydecanoyl-[acyl-carrier protein] <=> trans-Dec-2-enoyl-[acp] + H2O (R04535, EC 4.2.1.59). Catalysed by 3-hydroxyacyl-[acyl-carrier protein] dehydratase / trans-2-decenoyl-[acyl-carrier protein] isomerase: fabA; 3-hydroxyacyl-[acyl-carrier-protein] dehydratase: fabz1, fabz3.
(16) trans-Dec-2-enoyl-[acp] <=> Decanoyl-[acp]. Decanoyl-[acp] + NAD+ <=> trans-Dec-2-enoyl-[acp] + NADH + H+ (R04961, EC 1.3.1.9). Catalysed by enoyl-[acyl-carrier protein] reductase I: fabi1, fabi3, fabI. Alternatively: Decanoyl-[acp] + NADP+ <=> trans-Dec-2-enoyl-[acp] + NADPH + H+ (R04962, EC 1.3.1.10). Catalysed by enoyl-[acyl-carrier protein] reductase I: fabi1, fabi3, fabI.
(17) Decanoyl-[acp] + Malonyl-[acyl-carrier protein] => 3-Oxododecanoyl-[acp]. Decanoyl-[acp] + Malonyl-[acyl-carrier protein] <=> 3-Oxododecanoyl-[acp] + CO2 + Acyl-carrier protein (R04963, EC 2.3.1.179, 2.3.1.41). Catalysed by 3-oxoacyl-[acyl-carrier-protein] synthase I: fabB; 3-oxoacyl-[acyl-carrier-protein] synthase II: fabf3, fabf5, fabf1.
(18) 3-Oxododecanoyl-[acp] <=> (3R)-3-Hydroxydodecanoyl-[acyl-carrier protein]. (3R)-3-Hydroxydodecanoyl-[acyl-carrier protein] + NADP+ <=> 3-Oxododecanoyl-[acp] + NADPH + H+ (R04964, EC 1.1.1.100). Catalysed by 3-oxoacyl-[acyl-carrier protein] reductase: fabg3, SFHH103_05739, SFHH103_03024.
(19) (3R)-3-Hydroxydodecanoyl-[acyl-carrier protein] <=> trans-Dodec-2-enoyl-[acp]. (3R)-3-Hydroxydodecanoyl-[acyl-carrier protein] <=> trans-Dodec-2-enoyl-[acp] + H2O (R04965, EC 4.2.1.59). Catalysed by 3-hydroxyacyl-[acyl-carrier protein] dehydratase / trans-2-decenoyl-[acyl-carrier protein] isomerase: fabA; 3-hydroxyacyl-[acyl-carrier-protein] dehydratase: fabz1, fabz3.
(20) trans-Dodec-2-enoyl-[acp] <=> Dodecanoyl-[acyl-carrier protein]. Dodecanoyl-[acyl-carrier protein] + NAD+ <=> trans-Dodec-2-enoyl-[acp] + NADH + H+ (R04724, EC 1.3.1.9). Catalysed by enoyl-[acyl-carrier protein] reductase I: fabi1, fabi3, fabI. Alternatively: Dodecanoyl-[acyl-carrier protein] + NADP+ <=> trans-Dodec-2-enoyl-[acp] + NADPH + H+ (R04725, EC 1.3.1.10). Catalysed by enoyl-[acyl-carrier protein] reductase I: fabi1, fabi3, fabI.
(21) Dodecanoyl-[acyl-carrier protein] + Malonyl-[acyl-carrier protein] => 3-Oxotetradecanoyl-[acp]. Dodecanoyl-[acyl-carrier protein] + Malonyl-[acyl-carrier protein] <=> 3-Oxotetradecanoyl-[acp] + CO2 + Acyl-carrier protein (R04726, EC 2.3.1.179, 2.3.1.41). Catalysed by 3-oxoacyl-[acyl-carrier-protein] synthase I: fabB; 3-oxoacyl-[acyl-carrier-protein] synthase II: fabf3, fabf5, fabf1.
(22) 3-Oxotetradecanoyl-[acp] <=> (3R)-3-Hydroxytetradecanoyl-[acyl-carrier protein]. (3R)-3-Hydroxytetradecanoyl-[acyl-carrier protein] + NADP+ <=> 3-Oxotetradecanoyl-[acp] + NADPH + H+ (R04566, EC 1.1.1.100). Catalysed by 3-oxoacyl-[acyl-carrier protein] reductase: fabg3, SFHH103_05739, SFHH103_03024.
(23) (3R)-3-Hydroxytetradecanoyl-[acyl-carrier protein] <=> trans-Tetradec-2-enoyl-[acp]. (3R)-3-Hydroxytetradecanoyl-[acyl-carrier protein] <=> trans-Tetradec-2-enoyl-[acp] + H2O (R04568, EC 4.2.1.59). Catalysed by 3-hydroxyacyl-[acyl-carrier protein] dehydratase / trans-2-decenoyl-[acyl-carrier protein] isomerase: fabA; 3-hydroxyacyl-[acyl-carrier-protein] dehydratase: fabz1, fabz3.
(24) trans-Tetradec-2-enoyl-[acp] <=> Tetradecanoyl-[acp]. Tetradecanoyl-[acp] + NAD+ <=> trans-Tetradec-2-enoyl-[acp] + NADH + H+ (R04966, EC 1.3.1.9). Catalysed by enoyl-[acyl-carrier protein] reductase I: fabi1, fabi3, fabI. Alternatively: Tetradecanoyl-[acp] + NADP+ <=> trans-Tetradec-2-enoyl-[acp] + NADPH + H+ (R04967, EC 1.3.1.10). Catalysed by enoyl-[acyl-carrier protein] reductase I: fabi1, fabi3, fabI.
(25) Tetradecanoyl-[acp] + Malonyl-[acyl-carrier protein] => 3-Oxohexadecanoyl-[acp]. Tetradecanoyl-[acp] + Malonyl-[acyl-carrier protein] <=> 3-Oxohexadecanoyl-[acp] + CO2 + Acyl-carrier protein (R04968, EC 2.3.1.179, 2.3.1.41). Catalysed by 3-oxoacyl-[acyl-carrier-protein] synthase I: fabB; 3-oxoacyl-[acyl-carrier-protein] synthase II: fabf3, fabf5, fabf1.
(26) 3-Oxohexadecanoyl-[acp] <=> (3R)-3-Hydroxypalmitoyl-[acyl-carrier protein]. (3R)-3-Hydroxypalmitoyl-[acyl-carrier protein] + NADP+ <=> 3-Oxohexadecanoyl-[acp] + NADPH + H+ (R04543, EC 1.1.1.100). Catalysed by 3-oxoacyl-[acyl-carrier protein] reductase: fabg3, SFHH103_05739, SFHH103_03024.
(27) (3R)-3-Hydroxypalmitoyl-[acyl-carrier protein] <=> trans-Hexadec-2-enoyl-[acp]. (3R)-3-Hydroxypalmitoyl-[acyl-carrier protein] <=> trans-Hexadec-2-enoyl-[acp] + H2O (R04544, EC 4.2.1.59). Catalysed by 3-hydroxyacyl-[acyl-carrier protein] dehydratase / trans-2-decenoyl-[acyl-carrier protein] isomerase: fabA; 3-hydroxyacyl-[acyl-carrier-protein] dehydratase: fabz1, fabz3.
(28) trans-Hexadec-2-enoyl-[acp] <=> Hexadecanoyl-[acp]. Hexadecanoyl-[acp] + NAD+ <=> trans-Hexadec-2-enoyl-[acp] + NADH + H+ (R04969, EC 1.3.1.9). Catalysed by enoyl-[acyl-carrier protein] reductase I: fabi1, fabi3, fabI. Alternatively: Hexadecanoyl-[acp] + NADP+ <=> trans-Hexadec-2-enoyl-[acp] + NADPH + H+ (R04970, EC 1.3.1.10). Catalysed by enoyl-[acyl-carrier protein] reductase I: fabi1, fabi3, fabI.

Fatty acid biosynthesis, initiation (module M00082, complete in this genome)
(1) Acetyl-CoA <=> Malonyl-CoA. ATP + Acetyl-CoA + HCO3- <=> ADP + Orthophosphate + Malonyl-CoA (R00742, EC 6.4.1.2). Catalysed by acetyl-CoA carboxylase, biotin carboxylase subunit: accC (SFHH103_01043), accC (SFHH103_06776); acetyl-CoA carboxylase carboxyl transferase subunit alpha: accA (SFHH103_02650); acetyl-CoA carboxylase carboxyl transferase subunit beta: accD (SFHH103_03529); acetyl-CoA carboxylase biotin carboxyl carrier protein: accB (SFHH103_01044), accB (SFHH103_06775).
(2) Malonyl-CoA => Malonyl-[acyl-carrier protein]. Malonyl-CoA + Acyl-carrier protein <=> CoA + Malonyl-[acyl-carrier protein] (R01626, EC 2.3.1.39). Catalysed by [acyl-carrier-protein] S-malonyltransferase: fabD (SFHH103_00820).
(3) From the substrate of step 1: Acetyl-CoA => Acetyl-[acyl-carrier protein]. Reaction R01624. No gene is listed for this step.
(4) Acetyl-[acyl-carrier protein] + Malonyl-[acyl-carrier protein] => Acetoacetyl-[acp]. Reaction R04355 (fabB, fabf3, fabf5, fabf1), as in step 1 of module M00083.
Alternative to steps 3-4: Acetyl-CoA + Malonyl-[acyl-carrier protein] => Acetoacetyl-[acp]. Acetyl-CoA + Malonyl-[acyl-carrier protein] <=> Acetoacetyl-[acp] + CoA + CO2 (R10707, EC 2.3.1.180). Catalysed by 3-oxoacyl-[acyl-carrier-protein] synthase III: fabh3 (SFHH103_02371), fabh1 (SFHH103_00904).

Further reactions
Hexadecanoic acid => Palmitoyl-CoA. ATP + Hexadecanoic acid + CoA <=> AMP + Palmitoyl-CoA + Diphosphate (R01280, EC 6.2.1.3). Catalysed by long-chain-fatty-acid---CoA ligase: fadd1 (SFHH103_00113), SFHH103_05293.
Acyl-[acyl-carrier protein] + Malonyl-[acyl-carrier protein] => 3-Oxoacyl-[acyl-carrier protein]. Acyl-[acyl-carrier protein] + Malonyl-[acyl-carrier protein] <=> 3-Oxoacyl-[acyl-carrier protein] + CO2 + Acyl-carrier protein (R02768, EC 2.3.1.179, 2.3.1.41). Catalysed by 3-oxoacyl-[acyl-carrier-protein] synthase I: fabB; 3-oxoacyl-[acyl-carrier-protein] synthase II: fabf3, fabf5, fabf1.
3-Oxoacyl-[acyl-carrier protein] <=> (3R)-3-Hydroxyacyl-[acyl-carrier protein]. (3R)-3-Hydroxyacyl-[acyl-carrier protein] + NADP+ <=> 3-Oxoacyl-[acyl-carrier protein] + NADPH + H+ (R02767, EC 1.1.1.100). Catalysed by 3-oxoacyl-[acyl-carrier protein] reductase: fabg3, SFHH103_05739, SFHH103_03024.
(3R)-3-Hydroxyacyl-[acyl-carrier protein] <=> trans-2,3-Dehydroacyl-[acyl-carrier protein]. (3R)-3-Hydroxyacyl-[acyl-carrier protein] <=> trans-2,3-Dehydroacyl-[acyl-carrier protein] + H2O (R10208, EC 4.2.1.59). Catalysed by 3-hydroxyacyl-[acyl-carrier protein] dehydratase / trans-2-decenoyl-[acyl-carrier protein] isomerase: fabA; 3-hydroxyacyl-[acyl-carrier-protein] dehydratase: fabz1, fabz3.
trans-2,3-Dehydroacyl-[acyl-carrier protein] <=> Acyl-[acyl-carrier protein]. Acyl-[acyl-carrier protein] + NAD+ <=> trans-2,3-Dehydroacyl-[acyl-carrier protein] + NADH + H+ (R01403, EC 1.3.1.9). Catalysed by enoyl-[acyl-carrier protein] reductase I: fabi1, fabi3, fabI.
trans-2,3-Dehydroacyl-[acyl-carrier protein] <=> Acyl-[acyl-carrier protein]. Acyl-[acyl-carrier protein] + NADP+ <=> trans-2,3-Dehydroacyl-[acyl-carrier protein] + NADPH + H+ (R01404, EC 1.3.1.10). Catalysed by enoyl-[acyl-carrier protein] reductase I: fabi1, fabi3, fabI.
Hexadecanoyl-[acp] + Malonyl-[acyl-carrier protein] => 3-Oxostearoyl-[acp]. Hexadecanoyl-[acp] + Malonyl-[acyl-carrier protein] <=> 3-Oxostearoyl-[acp] + Acyl-carrier protein + CO2 (R07762, EC 2.3.1.179, 2.3.1.41). Catalysed by 3-oxoacyl-[acyl-carrier-protein] synthase I: fabB; 3-oxoacyl-[acyl-carrier-protein] synthase II: fabf3, fabf5, fabf1.
3-Oxostearoyl-[acp] <=> (3R)-3-Hydroxyoctadecanoyl-[acyl-carrier protein]. 3-Oxostearoyl-[acp] + NADPH + H+ <=> (3R)-3-Hydroxyoctadecanoyl-[acyl-carrier protein] + NADP+ (R07763, EC 1.1.1.100). Catalysed by 3-oxoacyl-[acyl-carrier protein] reductase: fabg3, SFHH103_05739, SFHH103_03024.
(3R)-3-Hydroxyoctadecanoyl-[acyl-carrier protein] <=> (2E)-Octadecenoyl-[acp]. (3R)-3-Hydroxyoctadecanoyl-[acyl-carrier protein] <=> (2E)-Octadecenoyl-[acp] + H2O (R07764, EC 2.3.1.-, 4.2.1.-). Catalysed by 3-hydroxyacyl-[acyl-carrier-protein] dehydratase: fabz1, fabz3.
(2E)-Octadecenoyl-[acp] <=> Octadecanoyl-[acyl-carrier protein]. (2E)-Octadecenoyl-[acp] + NADH + H+ <=> Octadecanoyl-[acyl-carrier protein] + NAD+ (R07765, EC 1.3.1.9). Catalysed by enoyl-[acyl-carrier protein] reductase I: fabi1, fabi3, fabI.
trans-Dec-2-enoyl-[acp] <=> cis-Dec-3-enoyl-[acp] (R07639, EC 5.3.3.14). Catalysed by 3-hydroxyacyl-[acyl-carrier protein] dehydratase / trans-2-decenoyl-[acyl-carrier protein] isomerase: fabA.
Long-chain fatty acid => Long-chain acyl-CoA. ATP + Long-chain fatty acid + CoA <=> AMP + Diphosphate + Long-chain acyl-CoA (R00390, EC 6.2.1.3). Catalysed by long-chain-fatty-acid---CoA ligase: fadd1, SFHH103_05293.

Compounds on the reference map, across all species
Acetyl-CoA; Malonyl-CoA; Palmitoyl-CoA; Acyl-[acyl-carrier protein]; Acyl-carrier protein; Hexadecanoic acid; Malonate; Long-chain fatty acid; 3-Oxoacyl-[acyl-carrier protein]; trans-2,3-Dehydroacyl-[acyl-carrier protein]; (9Z)-Octadecenoic acid; Oleoyl-[acyl-carrier protein]; Malonyl-[acyl-carrier protein]; (3R)-3-Hydroxyacyl-[acyl-carrier protein]; Octadecanoic acid; Decanoic acid; Dodecanoic acid; Long-chain acyl-CoA; Acetyl-[acyl-carrier protein]; Octadecanoyl-[acyl-carrier protein]; cis-Dec-3-enoyl-[acp]; But-2-enoyl-[acyl-carrier protein]; (3R)-3-Hydroxybutanoyl-[acyl-carrier protein]; (3R)-3-Hydroxydecanoyl-[acyl-carrier protein]; (3R)-3-Hydroxyoctanoyl-[acyl-carrier protein]; (3R)-3-Hydroxypalmitoyl-[acyl-carrier protein]; (3R)-3-Hydroxytetradecanoyl-[acyl-carrier protein]; Dodecanoyl-[acyl-carrier protein]; Acetoacetyl-[acp]; Butyryl-[acp]; 3-Oxohexanoyl-[acp]; (3R)-3-Hydroxyhexanoyl-[acyl-carrier protein]; trans-Hex-2-enoyl-[acp]; Hexanoyl-[acp]; 3-Oxooctanoyl-[acp]; trans-Oct-2-enoyl-[acp]; Octanoyl-[acp]; 3-Oxodecanoyl-[acp]; trans-Dec-2-enoyl-[acp]; Decanoyl-[acp]; 3-Oxododecanoyl-[acp]; (3R)-3-Hydroxydodecanoyl-[acyl-carrier protein]; trans-Dodec-2-enoyl-[acp]; 3-Oxotetradecanoyl-[acp]; trans-Tetradec-2-enoyl-[acp]; Tetradecanoyl-[acp]; 3-Oxohexadecanoyl-[acp]; trans-Hexadec-2-enoyl-[acp]; Hexadecanoyl-[acp]; Octanoic acid; Tetradecanoic acid; (9Z)-Hexadecenoic acid; 3-Oxostearoyl-[acp]; (3R)-3-Hydroxyoctadecanoyl-[acyl-carrier protein]; (2E)-Octadecenoyl-[acp]; Hexadecenoyl-[acyl-carrier protein]; Long-chain acyl-[acyl-carrier protein]; n-7 Unsaturated acyl-[acyl-carrier protein]

Modules complete in this genome
beta-Oxidation, acyl-CoA synthesis (M00086)
Fatty acid biosynthesis, initiation (M00082)
Fatty acid biosynthesis, elongation (M00083)

Related pathways
Citrate cycle (TCA cycle); Fatty acid degradation; beta-Alanine metabolism; Glycerolipid metabolism; Glycerophospholipid metabolism; Pyruvate metabolism; Lipoic acid metabolism
